Exchange and demand reactions in Paramesorhizobium deserti A 3 E
Subsystem of EMBL GEMs Paramesorhizobium deserti A 3 E, a genome-scale metabolic model of Paramesorhizobium deserti A 3 E. It holds 176 reactions.

Boundary reactions, extracellular space, both ways: D-Glucose; H2O; H+; L-Leucine; 3'-AMP; 3'-cmp; 3'-GMP; 3-Oxoadipate; 3'-UMP; 4-Hydroxybenzaldehyde; 4-Hydroxybenzoate; L-Alanine; Chloride; 5-Methylthio-D-ribose; Dextrin; L-Arabinose; L Arabinitol; Acetaldehyde; Acetate; Choline; Phosphate; Ammonium; Agmatine; 2-Oxoglutarate; L-Malate; D-Alanyl-D-alanine; D-Alanine; L-Glutamine; Glycine; L-Threonine; L-Arginine; Cys-Gly; Maltose; Maltotriose; D Arabinose; Fe3+; L-Lysine; Ornithine; L-Aspartate; L-Phenylalanine; Arsenite; Arsenate; Potassium; L-Proline; Methanol; Butanol; Butanesulfonate; Butanesulfonate; Butyrate (n-C4:0); Benzyl alcohol; Benzoate; Calcium; Choline sulfate; Citrate; Magnesium; Mn2+; Co2+; Zinc; Succinate; Formate; Oxalate; CO2; Cu2+; Cu+; O2; L-Glutamate; Decanoate (n-C10:0); D-Lactate; Deoxyribose; 1-deoxy-D-xylulose; D-Galacturonate; Ethanolamine; Ethanesulfonate; Ethanesulfonate; Ethanol; H2; Fe2+; Fe-enterobactin; D-Fructose; Fumarate; Sn-Glycero-3-phosphocholine; Sn-Glycero-3-phospho-1-inositol; Glycerophosphoserine; D-Galactose; Beta D-Galactose; D-Galactonate; D-Galactarate; Reduced glutathione; D-Gluconate; D-Glucuronate; Glycerol 3-phosphate; Glycine betaine; Glycerol 2-phosphate; Glycerol; Guanine; Hydrogen sulfide; 3-hydroxycinnamic acid; Hexanesulfonate; L-Histidine; 4-Hydroxyphenylacetate; 3-(3-hydroxy-phenyl)propionate; Hypoxanthine; Taurine; Isobutyrate; L-Idonate; L-Isoleucine; Myo-Inositol; Isethionic acid; Isethionate; KDO(2)-lipid IV(A); Alpha L Arabinan; Lactose; KDO(2)-lipid (A); Laminaribiose; Laminarin (n=30 repeat units, beta -1,3 glc); D-Malate; Maltoheptaose; Maltotetraose; D-Mannose; Mannotetraose; Two linked disacharide pentapeptide murein units (uncrosslinked, middle of chain); Two disacharide linked murein units, pentapeptide crosslinked tetrapeptide (A2pm->D-ala) (middle of chain); Three disacharide linked murein units (pentapeptide crosslinked tetrapeptide (A2pm->D-ala) tetrapeptide corsslinked tetrapeptide (A2pm->D-ala)) (middle of chain); Two disacharide linked murein units, tetrapeptide corsslinked tetrapeptide (A2pm->D-ala) (middle of chain); Three disacharide linked murein units (tetrapeptide crosslinked tetrapeptide (A2pm->D-ala) & tetrapeptide corsslinked tetrapeptide (A2pm->D-ala)) (middle of chain); Two linked disacharide pentapeptide and tetrapeptide murein units (uncrosslinked, middle of chain); Two linked disacharide tetrapeptide murein units (uncrosslinked, middle of chain); Two linked disacharide tetrapeptide and tripeptide murein units (uncrosslinked, middle of chain); Two linked disacharide pentapeptide and tripeptide murein units (uncrosslinked, middle of chain); Melibiose; L-Methionine; Molybdate; Methanesulfonate; NMN; Nitrite; N Ribosylnicotinamide C11H15N2O5; Nitrate; Oxaloacetate; Undecaprenyl diphosphate galactose-rhamnose-mannose-abequose-acetyl; Octanoate (n-C8:0); Orotate; (R)-Pantothenate; Propionate (n-C3:0); Phosphonate; L-Prolinylglycine; Putrescine; Pyruvate; Sulfate; L-Valine; Raffinose.

Boundary reactions, extracellular space, both ways: Spermidine; Urea; D-Ribose; L-Rhamnose; Salmochelin-S4; D-Sorbitol; Sulfite; Sulfur; Sucrose; Sulfoacetate; Sulfoacetate; D-tartrate; Thiamin; Trimethylamine; Trimethylamine N-oxide; Toluene; Trehalose; Thiosulfate; D-Xylose.

Boundary reactions, cytosol, leaves the system: 2-Octaprenyl-6-hydroxyphenol; 4-Hydroxy-benzyl alcohol; 5'-deoxyribose; Bis-molybdopterin guanine dinucleotide; Heme O; Lipoate (protein bound); Siroheme.